Organism: Daucus carota
Source: MapMan bin assignment (PLAZA 5.0)

Genes assigned to this bin (2):
- DCAR_021752
- DCAR_022854

MapMan bin: Cellular respiration > tricarboxylic acid cycle > succinate dehydrogenase complex > components > membrane-anchor component SDH4
Identifier: 2.3.6.1.4
Parent bin: Cellular respiration > tricarboxylic acid cycle > succinate dehydrogenase complex > components
